Glycolysis in Sphingobacterium wenxiniae

Class: Carbohydrate degradation. Proteins placed by automatic annotation (unreviewed entries).

Sub-pathway: D-glyceraldehyde 3-phosphate and glycerone phosphate from D-glucose
Step 2 of 4: glucose-6-phosphate isomerase (EC 5.3.1.9). Genes: pgi (SAMN05660206_109108, A0A1I6UMF2)
  alpha-D-glucose 6-phosphate = beta-D-fructose 6-phosphate [RHEA:11816]
Step 3 of 4: 6-phosphofructokinase (EC 2.7.1.11). Genes: pfkA (SAMN05660206_101346, A0A1I6P9E4), pfkA (SAMN05660206_103291, A0A1I6RAR6)
  beta-D-fructose 6-phosphate + ATP = beta-D-fructose 1,6-bisphosphate + ADP + H(+) [RHEA:16109]
Step 4 of 4: fructose-bisphosphate aldolase (EC 4.1.2.13). Genes: SAMN05660206_10292 (A0A1I6Q3A5)
  beta-D-fructose 1,6-bisphosphate = D-glyceraldehyde 3-phosphate + dihydroxyacetone phosphate [RHEA:14729]

Sub-pathway: D-glyceraldehyde 3-phosphate from glycerone phosphate
Step 1 of 1: triose-phosphate isomerase (EC 5.3.1.1). Genes: tpiA (SAMN05660206_101131, A0A1I6NVW1)
  D-glyceraldehyde 3-phosphate = dihydroxyacetone phosphate [RHEA:18585]

Sub-pathway: pyruvate from D-glyceraldehyde 3-phosphate
Step 2 of 5: phosphoglycerate kinase (EC 2.7.2.3). Genes: pgk (SAMN05660206_11138, A0A1I6V3C0)
  (2R)-3-phosphoglycerate + ATP = (2R)-3-phospho-glyceroyl phosphate + ADP [RHEA:14801]
Step 3 of 5: phosphoglycerate mutase (2,3-diphosphoglycerate-dependent) (EC 5.4.2.11); phosphoglycerate mutase (2,3-diphosphoglycerate-independent) (EC 5.4.2.12). Genes: gpmI (SAMN05660206_105151, A0A1I6SYE3)
  (2R)-2-phosphoglycerate = (2R)-3-phosphoglycerate [RHEA:15901]
Step 4 of 5: phosphopyruvate hydratase (EC 4.2.1.11). Genes: eno (SAMN05660206_1187, A0A1I6VVF3)
  (2R)-2-phosphoglycerate = phosphoenolpyruvate + H2O [RHEA:10164]
Step 5 of 5: pyruvate kinase (EC 2.7.1.40). Genes: SAMN05660206_103101 (A0A1I6R550)
  pyruvate + ATP = phosphoenolpyruvate + ADP + H(+) [RHEA:18157]
